# Pentose phosphate pathway - Microbacterium maritypicum
KEGG pathway mliq00030
Organism: Microbacterium maritypicum (Prokaryotes > Bacteria > Actinomycetota > Microbacterium)
Projected from a reference pathway through KEGG orthologs, so not all of it need apply to this organism.
Class: Metabolism > Carbohydrate metabolism

The pentose phosphate pathway is a process of glucose turnover that produces NADPH as reducing equivalents and pentoses as essential parts of nucleotides. There are two different phases in the pathway. One is irreversible oxidative phase in which glucose-6P is converted to ribulose-5P by oxidative decarboxylation, and NADPH is generated. The other is reversible non-oxidative phase in which phosphorylated sugars are interconverted to generate xylulose-5P, ribulose-5P, and ribose-5P. Phosphoribosyl pyrophosphate (PRPP) formed from ribose-5P is an activated compound used in the biosynthesis of histidine and purine/pyrimidine nucleotides. This pathway map also shows the Entner-Doudoroff pathway where 6-P-gluconate is dehydrated and then cleaved into pyruvate and glyceraldehyde-3P.

Pentose phosphate pathway (Pentose phosphate cycle) (module M00004, complete in this genome)
1. beta-D-Glucose 6-phosphate => D-Glucono-1,5-lactone 6-phosphate. beta-D-Glucose 6-phosphate + NADP+ <=> D-Glucono-1,5-lactone 6-phosphate + NADPH + H+ (R02736, EC 1.1.1.363, 1.1.1.49). Catalysed by glucose-6-phosphate 1-dehydrogenase: zwf (NMQ05_08025). Alternatively: beta-D-Glucose 6-phosphate + NAD+ <=> D-Glucono-1,5-lactone 6-phosphate + NADH + H+ (R10907, EC 1.1.1.363). Catalysed by glucose-6-phosphate 1-dehydrogenase: zwf.
2. D-Glucono-1,5-lactone 6-phosphate => 6-Phospho-D-gluconate. D-Glucono-1,5-lactone 6-phosphate + H2O <=> 6-Phospho-D-gluconate (R02035, EC 3.1.1.31). Catalysed by 6-phosphogluconolactonase: pgl (NMQ05_08015).
3. 6-Phospho-D-gluconate => D-Ribulose 5-phosphate. 6-Phospho-D-gluconate + NADP+ <=> D-Ribulose 5-phosphate + CO2 + NADPH + H+ (R01528, EC 1.1.1.44). Catalysed by 6-phosphogluconate dehydrogenase: gndA (NMQ05_06095). Alternatively: 6-Phospho-D-gluconate + NAD+ <=> D-Ribulose 5-phosphate + CO2 + NADH + H+ (R10221, EC 1.1.1.343). Catalysed by 6-phosphogluconate dehydrogenase: gndA.
4. D-Ribulose 5-phosphate <=> D-Xylulose 5-phosphate (R01529, EC 5.1.3.1). Catalysed by ribulose-phosphate 3-epimerase: rpe (NMQ05_08880).
5. From the product of step 3: D-Ribulose 5-phosphate <=> D-Ribose 5-phosphate. D-Ribose 5-phosphate <=> D-Ribulose 5-phosphate (R01056, EC 5.3.1.6). Catalysed by ribose 5-phosphate isomerase B: NMQ05_09360.
6. D-Ribose 5-phosphate + D-Xylulose 5-phosphate <=> Sedoheptulose 7-phosphate + D-Glyceraldehyde 3-phosphate. Sedoheptulose 7-phosphate + D-Glyceraldehyde 3-phosphate <=> D-Ribose 5-phosphate + D-Xylulose 5-phosphate (R01641, EC 2.2.1.1). Catalysed by transketolase: tkt (NMQ05_08040).
7. Sedoheptulose 7-phosphate + D-Glyceraldehyde 3-phosphate <=> D-Erythrose 4-phosphate + D-Fructose 6-phosphate (R08575, EC 2.2.1.2). Catalysed by transaldolase: tal (NMQ05_08035).
8. D-Erythrose 4-phosphate + D-Xylulose 5-phosphate <=> D-Fructose 6-phosphate + D-Glyceraldehyde 3-phosphate. D-Fructose 6-phosphate + D-Glyceraldehyde 3-phosphate <=> D-Erythrose 4-phosphate + D-Xylulose 5-phosphate (R01067, EC 2.2.1.1). Catalysed by transketolase: tkt.
9. D-Fructose 6-phosphate <=> alpha-D-Glucose 6-phosphate. alpha-D-Glucose 6-phosphate <=> D-Fructose 6-phosphate (R13199, EC 5.3.1.9). Catalysed by glucose-6-phosphate isomerase: NMQ05_08030; glucose-6-phosphate isomerase, archaeal: NMQ05_16010.
10. alpha-D-Glucose 6-phosphate <=> beta-D-Glucose 6-phosphate (R02739, EC 5.3.1.9). Catalysed by glucose-6-phosphate isomerase: NMQ05_08030; glucose-6-phosphate isomerase, archaeal: NMQ05_16010.

Formaldehyde assimilation, ribulose monophosphate pathway (module M00345, partly present)
1. D-Ribulose 5-phosphate + Formaldehyde <=> D-arabino-Hex-3-ulose 6-phosphate. Reaction R05338. No gene is listed for this step.
2. D-arabino-Hex-3-ulose 6-phosphate <=> D-Fructose 6-phosphate. Reaction R05339. No gene is listed for this step.
3. D-Fructose 6-phosphate => D-Fructose 1,6-bisphosphate. ATP + D-Fructose 6-phosphate <=> ADP + D-Fructose 1,6-bisphosphate (R00756, EC 2.7.1.11). Catalysed by ATP-dependent phosphofructokinase / diphosphate-dependent phosphofructokinase: NMQ05_10515.
4. D-Fructose 1,6-bisphosphate <=> D-Glyceraldehyde 3-phosphate. D-Fructose 1,6-bisphosphate <=> Glycerone phosphate + D-Glyceraldehyde 3-phosphate (R01068, EC 4.1.2.13). Catalysed by fructose-bisphosphate aldolase, class II: NMQ05_00595, fbaA (NMQ05_12065), NMQ05_16805.

Further reactions
* 2-Dehydro-3-deoxy-6-phospho-D-gluconate <=> D-Glyceraldehyde 3-phosphate + Pyruvate (R05605, EC 4.1.2.14). Catalysed by 2-dehydro-3-deoxyphosphogluconate aldolase / (4S)-4-hydroxy-2-oxoglutarate aldolase: NMQ05_06080, NMQ05_16195.
* D-Ribose 5-phosphate <=> 5-Phospho-alpha-D-ribose 1-diphosphate. ATP + D-Ribose 5-phosphate <=> AMP + 5-Phospho-alpha-D-ribose 1-diphosphate (R01049, EC 2.7.6.1). Catalysed by ribose-phosphate pyrophosphokinase: NMQ05_06000.
* 2-Dehydro-3-deoxy-D-gluconate => 2-Dehydro-3-deoxy-6-phospho-D-gluconate. ATP + 2-Dehydro-3-deoxy-D-gluconate <=> ADP + 2-Dehydro-3-deoxy-6-phospho-D-gluconate (R01541, EC 2.7.1.45). Catalysed by 2-dehydro-3-deoxygluconokinase: NMQ05_03910, NMQ05_13245.
* D-Xylulose 5-phosphate => D-Glyceraldehyde 3-phosphate. D-Xylulose 5-phosphate + Orthophosphate <=> Acetyl phosphate + D-Glyceraldehyde 3-phosphate + H2O (R01621, EC 4.1.2.9). Catalysed by xylulose-5-phosphate/fructose-6-phosphate phosphoketolase: NMQ05_08970.
* D-Fructose 6-phosphate <=> D-Fructose 1,6-bisphosphate. Diphosphate + D-Fructose 6-phosphate <=> Orthophosphate + D-Fructose 1,6-bisphosphate (R00764, EC 2.7.1.90). Catalysed by ATP-dependent phosphofructokinase / diphosphate-dependent phosphofructokinase: NMQ05_10515.
* D-Fructose 1,6-bisphosphate => D-Fructose 6-phosphate. D-Fructose 1,6-bisphosphate + H2O <=> D-Fructose 6-phosphate + Orthophosphate (R00762, EC 3.1.3.11). Catalysed by fructose-1,6-bisphosphatase II: glpX (NMQ05_12060).
* alpha-D-Glucose 6-phosphate <=> beta-D-Fructose 6-phosphate (R02740, EC 5.3.1.9). Catalysed by glucose-6-phosphate isomerase: NMQ05_08030; glucose-6-phosphate isomerase, archaeal: NMQ05_16010.
* D-Gluconic acid => 6-Phospho-D-gluconate. ATP + D-Gluconic acid <=> ADP + 6-Phospho-D-gluconate (R01737, EC 2.7.1.12). Catalysed by gluconokinase: NMQ05_06135.
* D-Ribose <=> D-Ribose 5-phosphate. ATP + D-Ribose <=> ADP + D-Ribose 5-phosphate (R01051, EC 2.7.1.15). Catalysed by ribokinase: NMQ05_14340, NMQ05_16100.
* alpha-D-Ribose 1-phosphate <=> D-Ribose 5-phosphate (R01057, EC 5.4.2.2). Catalysed by phosphoglucomutase: pgm (NMQ05_15750).
* 2-Deoxy-D-ribose 5-phosphate <=> D-Glyceraldehyde 3-phosphate. 2-Deoxy-D-ribose 5-phosphate <=> D-Glyceraldehyde 3-phosphate + Acetaldehyde (R01066, EC 4.1.2.4). Catalysed by deoxyribose-phosphate aldolase: deoC (NMQ05_07530).
* Deoxyribose <=> 2-Deoxy-D-ribose 5-phosphate. 2-Deoxy-D-ribose 5-phosphate + ADP <=> Deoxyribose + ATP (R02750, EC 2.7.1.15). Catalysed by ribokinase: NMQ05_14340, NMQ05_16100.

Modules complete in this genome
* Pentose phosphate pathway (Pentose phosphate cycle) (M00004)
* PRPP biosynthesis, ribose-5P => PRPP (M00005)
* Pentose phosphate pathway, oxidative phase, glucose-6P => ribulose-5P (M00006)
* Pentose phosphate pathway, non-oxidative phase, fructose-6P => ribose-5P (M00007)
